1,6-anhydro-N-acetylmuramate degradation in Hydrogenovibrio marinus

Class: Amino-sugar metabolism. Proteins placed by automatic annotation (unreviewed entries).

Member: anhydro-N-acetylmuramic acid kinase (EC 2.7.1.170). Genes: anmK (EI16_05400, A0A066ZQH9)
  1,6-anhydro-N-acetyl-beta-muramate + ATP + H2O = N-acetyl-D-muramate 6-phosphate + ADP + H(+) [RHEA:24952]
